Pathway: Cysteine and methionine metabolism - Frondihabitans sp. PAMC 28766
KEGG pathway frp00270
Organism: Frondihabitans sp. PAMC 28766 (Prokaryotes > Bacteria > Actinomycetota > Frondihabitans)
Projected from a reference pathway through KEGG orthologs, so not all of it need apply to this organism.
Class: Metabolism > Amino acid metabolism

Cysteine biosynthesis, serine => cysteine (module M00021, complete in this genome)
1. L-Serine <=> O-Acetyl-L-serine. L-Serine + Acetyl-CoA <=> O-Acetyl-L-serine + CoA (R00586, EC 2.3.1.30). Catalysed by serine O-acetyltransferase: AX769_20385.
2. O-Acetyl-L-serine + Hydrogen sulfide => L-Cysteine. O-Acetyl-L-serine + Hydrogen sulfide <=> L-Cysteine + Acetate (R00897, EC 2.5.1.47). Catalysed by cysteine synthase: AX769_16200.

Methionine biosynthesis, aspartate => homoserine => methionine (module M00017, partly present)
1. L-Aspartate => 4-Phospho-L-aspartate. ATP + L-Aspartate <=> ADP + 4-Phospho-L-aspartate (R00480, EC 2.7.2.4). Catalysed by aspartate kinase: AX769_18590.
2. 4-Phospho-L-aspartate => L-Aspartate 4-semialdehyde. L-Aspartate 4-semialdehyde + Orthophosphate + NADP+ <=> 4-Phospho-L-aspartate + NADPH + H+ (R02291, EC 1.2.1.11). Catalysed by aspartate-semialdehyde dehydrogenase: AX769_18585.
3. L-Aspartate 4-semialdehyde <=> L-Homoserine. L-Homoserine + NAD+ <=> L-Aspartate 4-semialdehyde + NADH + H+ (R01773, EC 1.1.1.3). Catalysed by homoserine dehydrogenase: AX769_14735. Alternatively: L-Homoserine + NADP+ <=> L-Aspartate 4-semialdehyde + NADPH + H+ (R01775, EC 1.1.1.3). Catalysed by homoserine dehydrogenase: AX769_14735.
4. L-Homoserine <=> O-Succinyl-L-homoserine. Reaction R01777. No gene is listed for this step.
5. O-Succinyl-L-homoserine => L-Cystathionine. O-Succinyl-L-homoserine + L-Cysteine <=> L-Cystathionine + Succinate (R03260, EC 2.5.1.48). Catalysed by cystathionine gamma-synthase: AX769_18665.
6. From the product of step 3: L-Homoserine => O-Phospho-L-homoserine. Reaction R01771. No gene is listed for this step.
7. O-Phospho-L-homoserine => L-Cystathionine. Reaction R13363. No gene is listed for this step.
8. L-Cystathionine => L-Homocysteine. L-Cystathionine + H2O <=> L-Homocysteine + Ammonia + Pyruvate (R01286, EC 4.4.1.13). Catalysed by cysteine-S-conjugate beta-lyase: AX769_16095.
9. L-Homocysteine => L-Methionine. 5-Methyltetrahydropteroyltri-L-glutamate + L-Homocysteine <=> Tetrahydropteroyltri-L-glutamate + L-Methionine (R04405, EC 2.1.1.14). Catalysed by 5-methyltetrahydropteroyltriglutamate--homocysteine methyltransferase: AX769_17270.

Methionine degradation (module M00035, partly present)
1. L-Methionine => S-Adenosyl-L-methionine. Orthophosphate + Diphosphate + S-Adenosyl-L-methionine <=> ATP + L-Methionine + H2O (R00177, EC 2.5.1.6). Catalysed by S-adenosylmethionine synthetase: AX769_12955.
2. S-Adenosyl-L-methionine => S-Adenosyl-L-homocysteine. Reaction R04858. No gene is listed for this step.
3. S-Adenosyl-L-homocysteine => L-Homocysteine. S-Adenosyl-L-homocysteine + H2O <=> Adenosine + L-Homocysteine (R00192, EC 3.13.2.1). Catalysed by adenosylhomocysteinase: AX769_07910.
4. L-Serine + L-Homocysteine => L-Cystathionine. L-Serine + L-Homocysteine <=> L-Cystathionine + H2O (R01290, EC 4.2.1.22). Catalysed by cystathionine beta-synthase: AX769_18670.

Cysteine biosynthesis, methionine => cysteine (module M00609, partly present)
1. L-Methionine => S-Adenosyl-L-methionine. Reaction R00177 (AX769_12955), as in step 1 of module M00035.
2. S-Adenosyl-L-methionine => S-Adenosyl-L-homocysteine. Reaction R10404. No gene is listed for this step.
3. S-Adenosyl-L-homocysteine => S-Ribosyl-L-homocysteine. S-Adenosyl-L-homocysteine + H2O <=> S-Ribosyl-L-homocysteine + Adenine (R00194, EC 3.2.2.9). Catalysed by adenosylhomocysteine nucleosidase: AX769_03245.
4. S-Ribosyl-L-homocysteine => L-Homocysteine. S-Ribosyl-L-homocysteine <=> (S)-4,5-Dihydroxypentane-2,3-dione + L-Homocysteine (R01291, EC 4.4.1.21). Catalysed by S-ribosylhomocysteine lyase: AX769_03250.
5. L-Homocysteine => L-Cystathionine. Reaction R10305. No gene is listed for this step.
6. L-Cystathionine <=> L-Cysteine. Reaction R01001. No gene is listed for this step.

Further reactions
5'-Methylthioadenosine => 5-Methylthio-D-ribose. 5'-Methylthioadenosine + H2O <=> Adenine + 5-Methylthio-D-ribose (R01401, EC 3.2.2.9). Catalysed by adenosylhomocysteine nucleosidase: AX769_03245.
5'-Methylthioadenosine => S-Methyl-5-thio-D-ribose 1-phosphate. 5'-Methylthioadenosine + Orthophosphate <=> Adenine + S-Methyl-5-thio-D-ribose 1-phosphate (R01402, EC 2.4.2.28). Catalysed by 5'-methylthioadenosine phosphorylase: AX769_08160.
Methanethiol => L-Methionine. O-Acetyl-L-homoserine + Methanethiol <=> L-Methionine + Acetate (R00651, EC 2.5.1.49). Catalysed by O-acetylhomoserine (thiol)-lyase: AX769_15080, AX769_19780, AX769_20355.
5'-Methylthioadenosine => 5'-S-Methyl-5'-thioinosine. 5'-Methylthioadenosine + H2O <=> 5'-S-Methyl-5'-thioinosine + Ammonia (R09660, EC 3.5.4.31). Catalysed by 5-methylthioadenosine/S-adenosylhomocysteine deaminase: AX769_07610.
S-Inosyl-L-homocysteine => S-Adenosyl-L-homocysteine. S-Adenosyl-L-homocysteine + H2O <=> S-Inosyl-L-homocysteine + Ammonia (R00193, EC 3.5.4.28). Catalysed by 5-methylthioadenosine/S-adenosylhomocysteine deaminase: AX769_07610.
O-Acetyl-L-homoserine => L-Homocysteine. O-Acetyl-L-homoserine + Hydrogen sulfide <=> L-Homocysteine + Acetate (R01287, EC 2.5.1.49). Catalysed by O-acetylhomoserine (thiol)-lyase: AX769_15080, AX769_19780, AX769_20355.
O-Acetyl-L-homoserine => L-Homocysteine. O-Acetyl-L-homoserine + Thiosulfate + Thioredoxin + H+ <=> L-Homocysteine + Sulfite + Thioredoxin disulfide + Acetate (R02026). Catalysed by cystathionine gamma-synthase: AX769_18665; O-acetylhomoserine (thiol)-lyase: AX769_15080, AX769_19780, AX769_20355.
O-Acetyl-L-homoserine => L-Cystathionine. O-Acetyl-L-homoserine + L-Cysteine <=> L-Cystathionine + Acetate (R03217, EC 2.5.1.48). Catalysed by cystathionine gamma-synthase: AX769_18665.
O-Succinyl-L-homoserine => 2-Oxobutanoate. O-Succinyl-L-homoserine + H2O <=> 2-Oxobutanoate + Succinate + Ammonia (R00999, EC 2.5.1.48). Catalysed by cystathionine gamma-synthase: AX769_18665.
2-Oxobutanoate <=> (S)-2-Aminobutanoate. (S)-2-Aminobutanoate + 2-Oxoglutarate <=> 2-Oxobutanoate + L-Glutamate (R10991, EC 2.6.1.42). Catalysed by branched-chain amino acid aminotransferase: AX769_15640.
O-Succinyl-L-homoserine => L-Homocysteine. O-Succinyl-L-homoserine + Hydrogen sulfide <=> L-Homocysteine + Succinate (R01288, EC 2.5.1.48). Catalysed by cystathionine gamma-synthase: AX769_18665.
L-Cysteine <=> Pyruvate. L-Cysteine + H2O <=> Hydrogen sulfide + Pyruvate + Ammonia (R00782, EC 4.4.1.13). Catalysed by cysteine-S-conjugate beta-lyase: AX769_16095.
3-Sulfino-L-alanine => 3-Sulfinylpyruvate. 3-Sulfino-L-alanine + 2-Oxoglutarate <=> 3-Sulfinylpyruvate + L-Glutamate (R02619, EC 2.6.1.1). Catalysed by aspartate aminotransferase: AX769_14230.
Mercaptopyruvate => Pyruvate. Mercaptopyruvate + Thioredoxin <=> Hydrogen sulfide + Pyruvate + Thioredoxin disulfide (R03105, EC 2.8.1.2). Catalysed by thiosulfate/3-mercaptopyruvate sulfurtransferase: AX769_13280.
L-Cysteine <=> Mercaptopyruvate. L-Cysteine + 2-Oxoglutarate <=> Mercaptopyruvate + Glutamate (R00896, EC 2.6.1.1). Catalysed by aspartate aminotransferase: AX769_14230.
L-Cysteate <=> 3-Sulfopyruvate. L-Cysteate + 2-Oxoglutarate <=> 3-Sulfopyruvate + L-Glutamate (R02433, EC 2.6.1.1). Catalysed by aspartate aminotransferase: AX769_14230.
L-Cystine => Thiocysteine. L-Cystine + H2O <=> Pyruvate + Ammonia + Thiocysteine (R02408, EC 4.4.1.13). Catalysed by cysteine-S-conjugate beta-lyase: AX769_16095.
L-Serine => Dehydroalanine. L-Serine <=> Dehydroalanine + H2O (R00590, EC 4.3.1.17). Catalysed by L-serine dehydratase: AX769_19375.
O-Phospho-L-serine <=> 3-Phosphonooxypyruvate. O-Phospho-L-serine + 2-Oxoglutarate <=> 3-Phosphonooxypyruvate + L-Glutamate (R04173, EC 2.6.1.52). Catalysed by phosphoserine aminotransferase: AX769_07100.
O-Phospho-L-serine => L-Cysteine. O-Phospho-L-serine + Hydrogen sulfide <=> L-Cysteine + Orthophosphate (R07274, EC 2.5.1.47). Catalysed by cysteine synthase: AX769_16200.

Modules complete in this genome
Cysteine biosynthesis, serine => cysteine (M00021)
